# Znf628
Organism: Mus musculus (translated from human by orthology)
Evidence: text mining, prediction, high-throughput screens or automatic expansion of pathway diagrams; not curated as such by hand
Identifier: Q8CJ78
Protein name: Zinc finger protein 628

Text-mined or predicted regulation:
1. Transcription factors without a cited paper, each regulates transcription of Znf628: Ctcf, Egr1, Ets1, Fos [PAZAR, DoRothEA confidence D]; E2f6, Max [ENCODE-proximal]; Mbd2, Sox9, Srf, Znf639 [ReMap, DoRothEA confidence D]